AMP biosynthesis via salvage pathway in Nocardia donostiensis

Class: Purine metabolism. Proteins placed by automatic annotation (unreviewed entries).

Sub-pathway: AMP from ADP
Step 1 of 1: adenylate kinase (EC 2.7.4.3). Genes: adk (B0T46_00965, A0A1V2TM04)
  AMP + ATP = 2 ADP [RHEA:12973]

Sub-pathway: AMP from adenine
Step 1 of 1: adenine phosphoribosyltransferase (EC 2.4.2.7). Genes: apt (B0T46_15570, A0A1W0ATR8)
  AMP + diphosphate = 5-phospho-alpha-D-ribose 1-diphosphate + adenine [RHEA:16609]
